phaeogem Pelvetia canaliculata: protein N-glycosylation initial phase (eukaryotic)
Organism: Pelvetia canaliculata
16 reactions and 68 genes.

1. UDP-glucose dolichyl-phosphate glucosyltransferase (2.4.1.117-RXN)
   UDP-α-D-glucose + a dolichyl phosphate => a dolichyl β-D-glucosyl phosphate + UDP  (cytosol)
   Genes: (P_canaliculata_contig294_13321_1 and P_canaliculata_contig6197_19497_1) or (P_canaliculata_contig6197_19497_1) or (P_canaliculata_contig294_13321_1)

2. ALG6 (RXN-5470)
   a dolichyl β-D-glucosyl phosphate + α-D-Man-(1→2)-α-D-Man-(1→2)-α-D-Man-(1→3)-[α-D-Man-(1→2)-α-D-Man-(1→3)-[α-D-Man-(1→2)-α-D-Man-(1→6)]-α-D-Man-(1→6)]-β-D-Man-(1→4)-β-D-GlcNAc-(1→4)-α-D-GlcNAc-diphosphodolichol => α-D-Glc-(1→3)-α-D-Man-(1→2)-α-D-Man-(1→2)-α-D-Man-(1→3)-[α-D-Man-(1→2)-α-D-Man-(1→3)-[α-D-Man-(1→2)-α-D-Man-(1→6)]-α-D-Man-(1→6)]-β-D-Man-(1→4)-β-D-GlcNAc-(1→4)-α-D-GlcNAc-diphosphodolichol + a dolichyl phosphate + H+  (cytosol)
   Genes: (P_canaliculata_contig38555_15498_1) or (P_canaliculata_contig30735_13697_1) or (P_canaliculata_contig105629_767_1 and P_canaliculata_contig59021_19097_1) or (P_canaliculata_contig47_17189_1) or (P_canaliculata_contig294_13323_1) or (P_canaliculata_contig38555_15498_1 and P_canaliculata_contig30735_13697_1)

3. dolichyl-P-Glc:Glc1Man2GlcNAc2-PPdolichol α-1,3-glucosyltransferase (RXN-5471)
   a dolichyl β-D-glucosyl phosphate + α-D-Glc-(1→3)-α-D-Man-(1→2)-α-D-Man-(1→2)-α-D-Man-(1→3)-[α-D-Man-(1→2)-α-D-Man-(1→3)-[α-D-Man-(1→2)-α-D-Man-(1→6)]-α-D-Man-(1→6)]-β-D-Man-(1→4)-β-D-GlcNAc-(1→4)-α-D-GlcNAc-diphosphodolichol => α-D-Glc-(1→3)-α-D-Glc-(1→3)-α-D-Man-(1→2)-α-D-Man-(1→2)-α-D-Man-(1→3)-[α-D-Man-(1→2)-α-D-Man-(1→3)-[α-D-Man-(1→2)-α-D-Man-(1→6)]-α-D-Man-(1→6)]-β-D-Man-(1→4)-β-D-GlcNAc-(1→4)-α-D-GlcNAc-diphosphodolichol + a dolichyl phosphate + H+  (cytosol)
   Genes: (P_canaliculata_contig30735_13697_1) or (P_canaliculata_contig38555_15498_1) or (P_canaliculata_contig38555_15498_1 and P_canaliculata_contig30735_13697_1) or (P_canaliculata_contig294_13323_1) or (P_canaliculata_contig294_13324_1)

4. ALG10 (RXN-5472)
   a dolichyl β-D-glucosyl phosphate + α-D-Glc-(1→3)-α-D-Glc-(1→3)-α-D-Man-(1→2)-α-D-Man-(1→2)-α-D-Man-(1→3)-[α-D-Man-(1→2)-α-D-Man-(1→3)-[α-D-Man-(1→2)-α-D-Man-(1→6)]-α-D-Man-(1→6)]-β-D-Man-(1→4)-β-D-GlcNAc-(1→4)-α-D-GlcNAc-diphosphodolichol => α-D-Glc-(1→2)-α-D-Glc-(1→3)-α-D-Glc-(1→3)-α-D-Man-(1→2)-α-D-Man-(1→2)-α-D-Man-(1→3)-[α-D-Man-(1→2)-α-D-Man-(1→3)-[α-D-Man-(1→2)-α-D-Man-(1→6)]-α-D-Man-(1→6)]-β-D-Man-(1→4)-β-D-GlcNAc-(1→4)-α-D-GlcNAc-diphosphodolichol + a dolichyl phosphate + H+  (cytosol)
   Genes: (P_canaliculata_contig28477_13057_1 and P_canaliculata_contig5098_17849_1) or (P_canaliculata_contig105629_767_1 and P_canaliculata_contig59021_19097_1) or (P_canaliculata_contig38555_15498_1 and P_canaliculata_contig30735_13697_1) or (P_canaliculata_contig5098_17849_1) or (P_canaliculata_contig38555_15498_1) or (P_canaliculata_contig30735_13697_1) or (P_canaliculata_contig294_13323_1)

5. 2.4.1.119-RXN
   α-D-Glc-(1→2)-α-D-Glc-(1→3)-α-D-Glc-(1→3)-α-D-Man-(1→2)-α-D-Man-(1→2)-α-D-Man-(1→3)-[α-D-Man-(1→2)-α-D-Man-(1→3)-[α-D-Man-(1→2)-α-D-Man-(1→6)]-α-D-Man-(1→6)]-β-D-Man-(1→4)-β-D-GlcNAc-(1→4)-α-D-GlcNAc-diphosphodolichol + a [protein]-L-asparagine => a dolichyl diphosphate + Glc3Man9(GlcNAc)2-[protein] + H+  (cytosol)
   Genes: (P_canaliculata_contig30382_13611_1) or (P_canaliculata_contig10538_735_1) or (P_canaliculata_contig20969_10443_1 and P_canaliculata_contig4949_17595_1) or (P_canaliculata_contig41788_16160_1 and P_canaliculata_contig76018_21223_1) or (P_canaliculata_contig18974_9555_1) or (P_canaliculata_contig13_3884_1) or (P_canaliculata_contig41788_16160_1) or (P_canaliculata_contig8894_22751_1 and P_canaliculata_contig16041_7486_1) or (P_canaliculata_contig20969_10443_1) or (P_canaliculata_contig6950_20412_1) or (P_canaliculata_contig1385_4944_1) or (P_canaliculata_contig5016_17734_1) or (P_canaliculata_contig5016_17735_1) or (P_canaliculata_contig76018_21223_1) or (P_canaliculata_contig8894_22751_1) or (P_canaliculata_contig586_18994_1) or (P_canaliculata_contig151_6418_1) or (P_canaliculata_contig8525_22324_1) or (P_canaliculata_contig18107_9183_1)

6. GDP-Man:DolP mannosyltransferase (2.4.1.83-RXN)
   GDP-α-D-mannose + a dolichyl phosphate => a dolichyl β-D-mannosyl phosphate + GDP  (cytosol)
   Genes: (P_canaliculata_contig11468_1884_1) or (P_canaliculata_contig37823_15337_1) or (P_canaliculata_contig1021_334_1 and P_canaliculata_contig37823_15337_1) or (P_canaliculata_contig294_13321_1 and P_canaliculata_contig6197_19497_1) or (P_canaliculata_contig1021_334_1) or (P_canaliculata_contig23843_11489_1) or (P_canaliculata_contig72483_20804_1)

7. ALG3 (RXN-5466)
   a dolichyl β-D-mannosyl phosphate + α-D-Man-(1→2)-α-D-Man-(1→2)-α-D-Man-(1→3)-[α-D-Man-(1→6)]-β-D-Man-(1→4)-β-D-GlcNAc-(1→4)-α-D-GlcNAc-diphosphodolichol => α-D-Man-(1→2)-α-D-Man-(1→2)-α-D-Man-(1→3)-[α-D-Man-(1→3)-α-D-Man-(1→6)]-β-D-Man-(1→4)-β-D-GlcNAc-(1→4)-α-D-GlcNAc-diphosphodolichol + a dolichyl phosphate + H+  (cytosol)
   Genes: (P_canaliculata_contig12534_3317_1) or (P_canaliculata_contig2069_10319_1) or (P_canaliculata_contig12534_3317_1 and P_canaliculata_contig2069_10319_1) or (P_canaliculata_contig77_21335_1)

8. ALG9 (RXN-5467)
   a dolichyl β-D-mannosyl phosphate + α-D-Man-(1→2)-α-D-Man-(1→2)-α-D-Man-(1→3)-[α-D-Man-(1→3)-α-D-Man-(1→6)]-β-D-Man-(1→4)-β-D-GlcNAc-(1→4)-α-D-GlcNAc-diphosphodolichol => α-D-Man-(1→2)-α-D-Man-(1→2)-α-D-Man-(1→3)-[α-D-Man-(1→2)-α-D-Man-(1→3)-α-D-Man-(1→6)]-β-D-Man-(1→4)-β-D-GlcNAc-(1→4)-α-D-GlcNAc-diphosphodolichol + a dolichyl phosphate + H+  (cytosol)
   Genes: P_canaliculata_contig9704_23783_1 and P_canaliculata_contig13845_4938_1

9. ALG12 (RXN-5468)
   a dolichyl β-D-mannosyl phosphate + α-D-Man-(1→2)-α-D-Man-(1→2)-α-D-Man-(1→3)-[α-D-Man-(1→2)-α-D-Man-(1→3)-α-D-Man-(1→6)]-β-D-Man-(1→4)-β-D-GlcNAc-(1→4)-α-D-GlcNAc-diphosphodolichol => α-D-Man-a-(1→2)-α-D-Man-(1→2)-α-D-Man-(1→3)-[α-D-Man-(1→2)-α-D-Man-(1→3)-[α-D-Man-(1→6)]-α-D-Man-(1→6)]-β-D-Man-(1→4)-β-D-GlcNAc-(1→4)-α-D-GlcNAc-diphosphodolichol + a dolichyl phosphate + H+  (cytosol)
   Genes: (P_canaliculata_contig20212_10142_1) or (P_canaliculata_contig57_18749_1)

10. ALG9 (RXN-5469)
   a dolichyl β-D-mannosyl phosphate + α-D-Man-a-(1→2)-α-D-Man-(1→2)-α-D-Man-(1→3)-[α-D-Man-(1→2)-α-D-Man-(1→3)-[α-D-Man-(1→6)]-α-D-Man-(1→6)]-β-D-Man-(1→4)-β-D-GlcNAc-(1→4)-α-D-GlcNAc-diphosphodolichol => α-D-Man-(1→2)-α-D-Man-(1→2)-α-D-Man-(1→3)-[α-D-Man-(1→2)-α-D-Man-(1→3)-[α-D-Man-(1→2)-α-D-Man-(1→6)]-α-D-Man-(1→6)]-β-D-Man-(1→4)-β-D-GlcNAc-(1→4)-α-D-GlcNAc-diphosphodolichol + a dolichyl phosphate + H+  (cytosol)
   Genes: P_canaliculata_contig9704_23783_1 and P_canaliculata_contig13845_4938_1

11. 2.7.8.15-RXN
   UDP-N-acetyl-α-D-glucosamine + a dolichyl phosphate => UMP + N-acetyl-α-D-glucosaminyl-diphosphodolichol  (cytosol)
   Genes: (P_canaliculata_contig3343_14357_1) or (P_canaliculata_contig5886_19053_1) or (P_canaliculata_contig597_19182_1) or (P_canaliculata_contig6_19236_1) or (P_canaliculata_contig6_19235_1)

12. N,N'-diacetylchitobiosylpyrophosphoryldolichol synthase (2.4.1.141-RXN)
   N-acetyl-α-D-glucosaminyl-diphosphodolichol + UDP-N-acetyl-α-D-glucosamine => N-acetyl-β-D-glucosaminyl-(1→4)-N-acetyl-α-D-glucosaminyl-diphosphodolichol + H+ + UDP  (cytosol)
   Genes: (P_canaliculata_contig57111_18782_1 and P_canaliculata_contig5250_18109_1 and P_canaliculata_contig68_20232_1 and P_canaliculata_contig50692_17821_1) or (P_canaliculata_contig2147_10628_1) or (P_canaliculata_contig11157_1509_1) or (P_canaliculata_contig57111_18782_1) or (P_canaliculata_contig5250_18109_1 and P_canaliculata_contig68_20232_1 and P_canaliculata_contig50692_17821_1) or (P_canaliculata_contig5250_18109_1 and P_canaliculata_contig50692_17821_1) or (P_canaliculata_contig260_12272_1) or (P_canaliculata_contig116_2059_1)

13. GDP-mannose-dolichol diphosphochitobiose mannosyltransferase (2.4.1.142-RXN)
   GDP-α-D-mannose + N-acetyl-β-D-glucosaminyl-(1→4)-N-acetyl-α-D-glucosaminyl-diphosphodolichol => β-D-Man-(1→4)-β-D-GlcNAc-(1→4)-α-D-GlcNAc-diphosphodolichol + GDP + H+  (cytosol)
   Genes: (P_canaliculata_contig898_22858_1) or (P_canaliculata_contig468_17137_1)

14. ALG2 (gene name, ambiguous) (RXN-5462)
   GDP-α-D-mannose + β-D-Man-(1→4)-β-D-GlcNAc-(1→4)-α-D-GlcNAc-diphosphodolichol => α-D-Man-(1→3)-β-D-Man-(1→4)-β-D-GlcNAc-(1→4)-α-D-GlcNAc-diphosphodolichol + GDP + H+  (cytosol)
   Genes: (P_canaliculata_contig24719_11781_1) or (P_canaliculata_contig9979_24096_1) or (P_canaliculata_contig28090_12938_1) or (P_canaliculata_contig28090_12938_1 and P_canaliculata_contig201_10106_1 and P_canaliculata_contig35_14709_1 and P_canaliculata_contig28090_12937_1) or (P_canaliculata_contig28090_12938_1 and P_canaliculata_contig28090_12937_1) or (P_canaliculata_contig28090_12937_1) or (P_canaliculata_contig24719_11781_1 and P_canaliculata_contig19_9573_1) or (P_canaliculata_contig201_10106_1 and P_canaliculata_contig35_14709_1)

15. ALG2 (gene name, ambiguous) (RXN-5463)
   α-D-Man-(1→3)-β-D-Man-(1→4)-β-D-GlcNAc-(1→4)-α-D-GlcNAc-diphosphodolichol + GDP-α-D-mannose => α-D-Man-(1→3)-[α-D-Man-(1→6)]-α-D-Man-(1→4)-β-D-GlcNAc-(1→4)-α-D-GlcNAc-diphosphodolichol + H+ + GDP  (cytosol)
   Genes: (P_canaliculata_contig24719_11781_1) or (P_canaliculata_contig9979_24096_1) or (P_canaliculata_contig28090_12938_1) or (P_canaliculata_contig28090_12938_1 and P_canaliculata_contig201_10106_1 and P_canaliculata_contig35_14709_1 and P_canaliculata_contig28090_12937_1) or (P_canaliculata_contig28090_12938_1 and P_canaliculata_contig28090_12937_1) or (P_canaliculata_contig28090_12937_1) or (P_canaliculata_contig24719_11781_1 and P_canaliculata_contig19_9573_1) or (P_canaliculata_contig201_10106_1 and P_canaliculata_contig35_14709_1)

16. ALG11 (RXN-5464)
   2 GDP-α-D-mannose + α-D-Man-(1→3)-[α-D-Man-(1→6)]-α-D-Man-(1→4)-β-D-GlcNAc-(1→4)-α-D-GlcNAc-diphosphodolichol => α-D-Man-(1→2)-α-D-Man-(1→2)-α-D-Man-(1→3)-[α-D-Man-(1→6)]-β-D-Man-(1→4)-β-D-GlcNAc-(1→4)-α-D-GlcNAc-diphosphodolichol + 2 GDP + 2 H+  (cytosol)
   Genes: (P_canaliculata_contig86_22436_1 and P_canaliculata_contig2065_10298_1 and P_canaliculata_contig6416_19797_1) or (P_canaliculata_contig1_35_1 and P_canaliculata_contig3763_15297_1) or (P_canaliculata_contig3763_15297_1) or (P_canaliculata_contig13845_4938_1) or (P_canaliculata_contig9704_23783_1 and P_canaliculata_contig13845_4938_1)

Genes: P_canaliculata_contig294_13321_1, P_canaliculata_contig6197_19497_1, P_canaliculata_contig30382_13611_1, P_canaliculata_contig10538_735_1, P_canaliculata_contig20969_10443_1, P_canaliculata_contig4949_17595_1, P_canaliculata_contig41788_16160_1, P_canaliculata_contig76018_21223_1, P_canaliculata_contig18974_9555_1, P_canaliculata_contig13_3884_1, P_canaliculata_contig8894_22751_1, P_canaliculata_contig16041_7486_1, P_canaliculata_contig6950_20412_1, P_canaliculata_contig1385_4944_1, P_canaliculata_contig5016_17734_1, P_canaliculata_contig5016_17735_1, P_canaliculata_contig586_18994_1, P_canaliculata_contig151_6418_1, P_canaliculata_contig8525_22324_1, P_canaliculata_contig18107_9183_1, P_canaliculata_contig57111_18782_1, P_canaliculata_contig5250_18109_1, P_canaliculata_contig68_20232_1, P_canaliculata_contig50692_17821_1, P_canaliculata_contig2147_10628_1, P_canaliculata_contig11157_1509_1, P_canaliculata_contig260_12272_1, P_canaliculata_contig116_2059_1, P_canaliculata_contig898_22858_1, P_canaliculata_contig468_17137_1, P_canaliculata_contig11468_1884_1, P_canaliculata_contig37823_15337_1, P_canaliculata_contig1021_334_1, P_canaliculata_contig23843_11489_1, P_canaliculata_contig72483_20804_1, P_canaliculata_contig3343_14357_1, P_canaliculata_contig5886_19053_1, P_canaliculata_contig597_19182_1, P_canaliculata_contig6_19236_1, P_canaliculata_contig6_19235_1, P_canaliculata_contig24719_11781_1, P_canaliculata_contig9979_24096_1, P_canaliculata_contig28090_12938_1, P_canaliculata_contig201_10106_1, P_canaliculata_contig35_14709_1, P_canaliculata_contig28090_12937_1, P_canaliculata_contig19_9573_1, P_canaliculata_contig86_22436_1, P_canaliculata_contig2065_10298_1, P_canaliculata_contig6416_19797_1, P_canaliculata_contig1_35_1, P_canaliculata_contig3763_15297_1, P_canaliculata_contig13845_4938_1, P_canaliculata_contig9704_23783_1, P_canaliculata_contig12534_3317_1, P_canaliculata_contig2069_10319_1, P_canaliculata_contig77_21335_1, P_canaliculata_contig20212_10142_1, P_canaliculata_contig57_18749_1, P_canaliculata_contig38555_15498_1, P_canaliculata_contig30735_13697_1, P_canaliculata_contig105629_767_1, P_canaliculata_contig59021_19097_1, P_canaliculata_contig47_17189_1, P_canaliculata_contig294_13323_1, P_canaliculata_contig294_13324_1, P_canaliculata_contig28477_13057_1, P_canaliculata_contig5098_17849_1